AMP biosynthesis via salvage pathway in Anthoscopus minutus

Class: Purine metabolism. Proteins placed by automatic annotation (unreviewed entries).

Sub-pathway: AMP from adenine
Step 1 of 1: adenine phosphoribosyltransferase (EC 2.4.2.7). Genes: Aprt (ANTMIN_R08640, A0A7L2E4P7)
  AMP + diphosphate = 5-phospho-alpha-D-ribose 1-diphosphate + adenine [RHEA:16609]

Sub-pathway: AMP from adenosine
Step 1 of 1: adenosine kinase (EC 2.7.1.20). Genes: Adk (ANTMIN_R14702, A0A7L2E4S1)
  adenosine + ATP = AMP + ADP + H(+) [RHEA:20824]
